Glycolysis in Chlorogloeopsis fritschii PCC 6912

Class: Carbohydrate degradation. Proteins placed by automatic annotation (unreviewed entries).

Sub-pathway: D-glyceraldehyde 3-phosphate and glycerone phosphate from D-glucose
Step 2 of 4: glucose-6-phosphate isomerase (EC 5.3.1.9). Genes: pgi (PCC6912_56820, A0A433MYQ7), pgi (PCC6912_43500, A0A433N4A1), pgi (PCC6912_43510, A0A433N4B5)
  alpha-D-glucose 6-phosphate = beta-D-fructose 6-phosphate [RHEA:11816]
Step 3 of 4: 6-phosphofructokinase (EC 2.7.1.11). Genes: pfkA (PCC6912_35370, A0A3S0XWY6), pfkA (PCC6912_26760, A0A3S1AJJ1)
  beta-D-fructose 6-phosphate + ATP = beta-D-fructose 1,6-bisphosphate + ADP + H(+) [RHEA:16109]
Step 4 of 4: fructose-bisphosphate aldolase (EC 4.1.2.13). Genes: PCC6912_29860 (A0A3S1FJY4), PCC6912_43480 (A0A433N4B4)
  beta-D-fructose 1,6-bisphosphate = D-glyceraldehyde 3-phosphate + dihydroxyacetone phosphate [RHEA:14729]

Sub-pathway: D-glyceraldehyde 3-phosphate from glycerone phosphate
Step 1 of 1: triose-phosphate isomerase (EC 5.3.1.1). Genes: tpiA (PCC6912_62810, A0A3S0XYB0)
  D-glyceraldehyde 3-phosphate = dihydroxyacetone phosphate [RHEA:18585]

Sub-pathway: pyruvate from D-glyceraldehyde 3-phosphate
Step 2 of 5: phosphoglycerate kinase (EC 2.7.2.3). Genes: pgk (PCC6912_18160, A0A3S0Y4U4)
  (2R)-3-phosphoglycerate + ATP = (2R)-3-phospho-glyceroyl phosphate + ADP [RHEA:14801]
Step 3 of 5: phosphoglycerate mutase (2,3-diphosphoglycerate-dependent) (EC 5.4.2.11); phosphoglycerate mutase (2,3-diphosphoglycerate-independent) (EC 5.4.2.12). Genes: gpmI (PCC6912_53140, A0A3S0ZDU6)
  (2R)-2-phosphoglycerate = (2R)-3-phosphoglycerate [RHEA:15901]
Step 4 of 5: phosphopyruvate hydratase (EC 4.2.1.11). Genes: eno (PCC6912_41690, A0A3S1A0M9)
  (2R)-2-phosphoglycerate = phosphoenolpyruvate + H2O [RHEA:10164]
Step 5 of 5: pyruvate kinase (EC 2.7.1.40). Genes: PCC6912_21670 (A0A433NKM5)
  pyruvate + ATP = phosphoenolpyruvate + ADP + H(+) [RHEA:18157]
